L-phenylalanine biosynthesis in Petropleomorpha daqingensis

Class: Amino-acid biosynthesis. Proteins placed by automatic annotation (unreviewed entries).

Sub-pathway: phenylpyruvate from prephenate
Step 1 of 1: prephenate dehydratase (EC 4.2.1.51). Genes: pheA (GGQ55_002000, A0A853CGP5)
  prephenate + H(+) = 3-phenylpyruvate + CO2 + H2O [RHEA:21648]
